Fatty acid biosynthesis in Lusitaniella coriacea LEGE 07157

Class: Lipid metabolism. Proteins placed by automatic annotation (unreviewed entries).

Member: beta-ketoacyl-[acyl-carrier-protein] synthase III (EC 2.3.1.180); branched-chain beta-ketoacyl-[acyl-carrier-protein] synthase (EC 2.3.1.300). Genes: fabH (IQ249_07560, A0A8J7DVE4)
  malonyl-[ACP] + acetyl-CoA + H(+) = 3-oxobutanoyl-[ACP] + CO2 + CoA [RHEA:12080]
  2-methylpropanoyl-CoA + malonyl-[ACP] + H(+) = 4-methyl-3-oxopentanoyl-[ACP] + CO2 + CoA [RHEA:42268]
  3-methylbutanoyl-CoA + malonyl-[ACP] + H(+) = 5-methyl-3-oxohexanoyl-[ACP] + CO2 + CoA [RHEA:42272]
  (2S)-2-methylbutanoyl-CoA + malonyl-[ACP] + H(+) = (4S)-4-methyl-3-oxohexanoyl-[ACP] + CO2 + CoA [RHEA:42276]
Member: 3-oxoacyl-[acyl-carrier-protein] reductase (EC 1.1.1.100). Genes: fabG (IQ249_02200, A0A8J7B7V2)
  a (3R)-hydroxyacyl-[ACP] + NADP(+) = a 3-oxoacyl-[ACP] + NADPH + H(+) [RHEA:17397]
Member: beta-ketoacyl-[acyl-carrier-protein] synthase I (EC 2.3.1.41); beta-ketoacyl-[acyl-carrier-protein] synthase II (EC 2.3.1.179). Genes: fabF (IQ249_14220, A0A8J7DXM7)
  a fatty acyl-[ACP] + malonyl-[ACP] + H(+) = a 3-oxoacyl-[ACP] + holo-[ACP] + CO2 [RHEA:22836]
  (9Z)-hexadecenoyl-[ACP] + malonyl-[ACP] + H(+) = 3-oxo-(11Z)-octadecenoyl-[ACP] + holo-[ACP] + CO2 [RHEA:55040]
Other members. Genes: acpP (IQ249_14215, A0A8J7DXB5), accB (IQ249_12760, A0A8J7DZT3)
